Agmatine biosynthesis in Sediminispirochaeta smaragdinae DSM 11293

Class: Amine and polyamine biosynthesis. Proteins placed by automatic annotation (unreviewed entries).

Sub-pathway: agmatine from L-arginine
Step 1 of 1: arginine decarboxylase (EC 4.1.1.19). Genes: speA (Spirs_3255, E1RAI5)
  L-arginine + H(+) = agmatine + CO2 [RHEA:17641]
